AGORA2 Parabacteroides gordonii DSM 23371: genome-scale metabolic model of Parabacteroides gordonii DSM 23371 (version 2.01)
AGORA2 reconstructs the metabolism of human-associated microbes: drafts from KBase/ModelSEED refined with the DEMETER pipeline (Heinken et al. 2023, PMID 36658342).

The model has 1358 reactions, 1232 metabolites and 752 genes. Metabolites by compartment: cytoplasm 1020, extracellular 106, periplasm 106.
Reactions are grouped by the subsystem they have in other AGORA2 strains.

Subsystems (reactions, genes):
- Transport, periplasmatic: 218, 0
- Glycerophospholipid metabolism: 195, 22
- Fatty acid synthesis: 120, 19
- Exchange/demand reaction: 116, 107
- Nucleotide interconversion: 51, 32
- Cell wall biosynthesis: 32, 22
- Lipopolysaccharide biosynthesis: 30, 11
- Vitamin B12 metabolism: 29, 19
- Glycolysis/gluconeogenesis: 27, 40
- Folate metabolism: 26, 24
- Arginine and proline metabolism: 23, 24
- Pentose phosphate pathway: 23, 28
- Valine, leucine, and isoleucine metabolism: 21, 13
- Glycine, serine, alanine, and threonine metabolism: 20, 27
- Peptide metabolism: 18, 6
- Ubiquinone and other terpenoid-quinone biosynthesis: 18, 7
- Aminosugar metabolism: 16, 40
- Citric acid cycle: 16, 21
- Pentose and glucuronate interconversions: 15, 23
- Pyruvate metabolism: 15, 20
- NAD metabolism: 15, 12
- Histidine metabolism: 15, 20
- Fructose and mannose metabolism: 15, 22
- Starch and sucrose metabolism: 14, 31
- Methionine and cysteine metabolism: 13, 17
- Pyrimidine synthesis: 13, 20
- Respiration: 13, 8
- Terpenoid backbone biosynthesis: 13, 7
- CoA synthesis: 11, 12
- Purine synthesis: 11, 12
- Vitamin B2 metabolism: 11, 10
- Phenylalanine metabolism: 11, 12
- Vitamin B6 metabolism: 10, 7
- Purine catabolism: 10, 8
- Alanine and aspartate metabolism: 10, 18
- Lysine metabolism: 9, 10
- Propanoate metabolism: 9, 14
- Glutamate metabolism: 9, 16
- Thiamine metabolism: 8, 10
- Tryptophan metabolism: 8, 7
- Pyrimidine catabolism: 8, 8
- Urea cycle: 7, 8
- Biotin metabolism: 7, 11
- Galactose metabolism: 7, 31
- Inositol phosphate metabolism: 6, 10
- Glyoxylate and dicarboxylate metabolism: 6, 10
- Tyrosine metabolism: 5, 14
- Plant polysaccharide degradation: 5, 20
- Unassigned: 4, 7
- Fatty acid oxidation: 3, 9
- Nucleotide salvage pathway: 3, 2
- Others: 3, 3
- ROS detoxification: 3, 8
- Ascorbate and aldarate metabolism: 2, 4
- Aminobenzoate degradation: 2, 3
- Beta-alanine metabolism: 2, 3
- Cholesterol metabolism: 2, 2
- Nucleotide sugar metabolism: 2, 4
- Miscellaneous: 2, 2
- Squalene and cholesterol synthesis: 2, 4
- Sulfur metabolism: 2, 3
- Steroid metabolism: 2, 4
- Methane metabolism: 1, 1
- Butanoate metabolism: 1, 3
- Phosphonate and phosphinate metabolism: 1, 1
- Glutathione metabolism: 1, 6
- Benzoate degradation: 1, 1
- tRNA Charging: 1, 1
- Tetrahydrobiopterin metabolism: 1, 1
- Drug metabolism: 1, 0
- O-glycan degradation: 1, 8
- Aminophosphonate metabolism: 1, 1
- Heme synthesis: 1, 1
- Vitamin A metabolism: 1, 3
- Lipoate metabolism: 1, 1
- Carbon fixation in photosynthetic organisms: 1, 2
- Bile acid synthesis: 1, 3
- Reactions with no subsystem: 1, 0

Biomass reaction biomass304: 0.0030965 10-Formyltetrahydrofolate + 0.0030965 2-Demethylmenaquinone 8 + 0.0030965 5-Methyltetrahydrofolate + 0.0030965 acyl carrier protein + 0.025011 Peptidoglycan polymer (n subunits) + 0.0030965 Adenosylcobalamin + 0.42793 L-alanine + 0.0030965 S-Adenosyl-L-methionine + 0.2467 L-arginine + 0.20083 L-asparagine + 0.20083 L-aspartate + 40.1102 ATP + 0.0030965 calcium(2+) + 0.0030965 Chloride + 0.010648 cardiolipin (tetraoctadecanoyl, n-C18:0) + 0.010648 cardiolipin (14-methyl-hexadecanoyl, anteiso-C17) + 0.010648 cardiolipin (15-methyl-hexadecanoyl, iso-C17) + 0.0030965 Coenzyme A + 0.0030965 Co2+ + 0.025011 core oligosaccharide lipid A + 0.084104 CTP + 0.0030965 Cu2+ + 0.076146 L-cysteine + 0.017807 dATP + 0.014236 dCTP + 0.014236 dGTP + DNA replication + 0.02504 dTDP-L-rhamnose + 0.017807 dTTP + 0.0030965 Flavin adenine dinucleotide oxidized + 0.0030965 Fe2+ + 0.0030965 Fe3+ + 0.21909 L-glutamine + 0.21909 L-glutamate + 0.50987 Glycine + 0.0030965 Reduced glutathione + 0.13541 GTP + 35.5403 Water + 0.079264 L-histidine + 0.2418 L-isoleucine + 0.0030965 potassium + 0.02504 KDO(2)-lipid IV(A) with laurate + 0.37539 L-leucine + 0.28544 L-lysine + 0.1278 L-methionine + 0.0030965 magnesium + 0.0030965 Mn2+ + 0.0030965 Menaquinone 8 + 0.0030965 Nicotinamide adenine dinucleotide + 0.0030965 Nicotinamide adenine dinucleotide phosphate + 0.010648 phosphatidylethanolamine (dioctadecanoyl, n-C18:0) + 0.010648 Phosphatidylethanolamine (14-methyl-hexadecanoyl, anteiso-C17) + 0.010648 Phosphatidylethanolamine (15-methyl-hexadecanoyl, iso-C17) + 0.010648 Phosphatidylglycerol (dioctadecanoyl, n-C18:0) + 0.010648 Phosphatidylglycerol (14-methyl-hexadecanoyl, anteiso-C17) + 0.010648 Phosphatidylglycerol (15-methyl-hexadecanoyl, iso-C17) + 0.15452 L-phenylalanine + 0.0030965 Protoheme + 0.18435 L-proline + Protein biosynthesis + 0.0030965 Putrescine + 0.0030965 Pyridoxal 5-phosphate + 0.0030965 Ubiquinone-8 + 0.0030965 Riboflavin + RNA transcription + 0.17946 L-serine + 0.0030965 Siroheme + 0.0030965 sulfate + 0.0030965 Spermidine + 0.0030965 5,6,7,8-Tetrahydrofolate + 0.0030965 Thiamine diphosphate + 0.21107 L-threonine + 0.047202 L-tryptophan + 0.12068 L-tyrosine + 0.025011 Undecaprenyl diphosphate + 0.090832 UTP + 0.35223 L-valine + 0.0030965 Zinc => 0.025011 Peptidoglycan polymer (n-1 subunits) + 40 ADP + 0.0030965 apoprotein + Produced biomass + 0.0030965 Cobinamide + 0.0030965 5,6-Dimethylbenzimidazole + 40 proton + 39.9969 hydrogenphosphate + 0.4846 Diphosphate